Organism: Nonomuraea aridisoli. Proteins placed by automatic annotation (unreviewed entries).

Member: pyridoxal 5'-phosphate synthase (glutamine hydrolyzing) (EC 4.3.3.6). Genes: pdxS (C1J01_08305, A0A2W2FGN5)
  aldehydo-D-ribose 5-phosphate + D-glyceraldehyde 3-phosphate + L-glutamine = pyridoxal 5'-phosphate + L-glutamate + phosphate + 3 H2O + H(+) [RHEA:31507]
Member: pyridoxal 5'-phosphate synthase (glutamine hydrolyzing) (EC 4.3.3.6); glutaminase (EC 3.5.1.2). Genes: pdxT (C1J01_08285, A0A2W2EX10)
  aldehydo-D-ribose 5-phosphate + D-glyceraldehyde 3-phosphate + L-glutamine = pyridoxal 5'-phosphate + L-glutamate + phosphate + 3 H2O + H(+) [RHEA:31507]
  L-glutamine + H2O = L-glutamate + NH4(+) [RHEA:15889]

Pathway: pyridoxal 5'-phosphate biosynthesis (cofactor biosynthesis) in Nonomuraea aridisoli.
